Path2Models BMID000000141315: Butirosin and neomycin biosynthesis
Organism: Trichomonas vaginalis G3
1 reaction and 1 gene.
The model assigns no subsystems; reactions are grouped by the KEGG pathway of their KEGG reaction, so a group may be only a fragment of its pathway. Arrows are two-way because the pipeline did not curate directions.

1. ATP:D-glucose 6-phosphotransferase, EC 2.7.1.1, 2.7.1.2
   H(+) + beta-D-glucose 6-phosphate(2-) + ADP <-> ATP + D-glucopyranose  (intracellular)
   Genes: TVAG_397250